RNA polymerase - Gilliamella apicola
KEGG pathway gap03020
Organism: Gilliamella apicola (Prokaryotes > Bacteria > other Gammaproteobacteria > Gilliamella)
Projected from a reference pathway through KEGG orthologs, so not all of it need apply to this organism.
Class: Genetic Information Processing > Transcription

## Genes
  GAPWK_2445: DNA-directed RNA polymerase beta subunit [K03043; EC 2.7.7.6]
  GAPWK_2444: DNA-directed RNA polymerase beta' subunit [K03046; EC 2.7.7.6]
  GAPWK_0165: DNA-directed RNA polymerase alpha subunit [K03040; EC 2.7.7.6]
  GAPWK_0831: DNA-directed RNA polymerase omega subunit [K03060; EC 2.7.7.6]
